# Biotin metabolism - Cohnella herbarum
KEGG pathway cheb00780
Organism: Cohnella herbarum (Prokaryotes > Bacteria > Bacilli > Cohnella)
The steps and any description are KEGG's general ones. This genome's genes are matched to them by orthology.
Class: Metabolism > Metabolism of cofactors and vitamins

Pimeloyl-ACP biosynthesis, BioC-BioH pathway, malonyl-ACP => pimeloyl-ACP (module M00572, partly present):
Step 1: Malonyl-[acyl-carrier protein] => Malonyl-[acp] methyl ester. Reaction R09543. No gene is listed for this step.
Step 2: Malonyl-[acp] methyl ester => 3-Ketoglutaryl-[acp] methyl ester. Malonyl-[acp] methyl ester + Malonyl-[acyl-carrier protein] <=> 3-Ketoglutaryl-[acp] methyl ester + CO2 + Acyl-carrier protein (R10115, EC 2.3.1.179). Catalysed by 3-oxoacyl-[acyl-carrier-protein] synthase II: fabF (HH215_09730), fabF (HH215_24680).
Step 3: 3-Ketoglutaryl-[acp] methyl ester => 3-Hydroxyglutaryl-[acp] methyl ester. 3-Ketoglutaryl-[acp] methyl ester + NADPH + H+ <=> 3-Hydroxyglutaryl-[acp] methyl ester + NADP+ (R10116, EC 1.1.1.100). Catalysed by 3-oxoacyl-[acyl-carrier protein] reductase: HH215_05105, HH215_06110, HH215_07005, HH215_09090, fabG (HH215_09740), HH215_12175, HH215_13795, HH215_19820, HH215_23560, HH215_27565.
Step 4: 3-Hydroxyglutaryl-[acp] methyl ester => Enoylglutaryl-[acp] methyl ester. 3-Hydroxyglutaryl-[acp] methyl ester <=> Enoylglutaryl-[acp] methyl ester + H2O (R10117, EC 4.2.1.59). Catalysed by 3-hydroxyacyl-[acyl-carrier-protein] dehydratase: fabZ (HH215_20275).
Step 5: Enoylglutaryl-[acp] methyl ester => Glutaryl-[acp] methyl ester. Enoylglutaryl-[acp] methyl ester + NADPH + H+ <=> Glutaryl-[acp] methyl ester + NADP+ (R10118, EC 1.3.1.10). Catalysed by enoyl-[acyl-carrier protein] reductase I: fabI (HH215_17420).
Step 6: Glutaryl-[acp] methyl ester => 3-Ketopimeloyl-[acp] methyl ester. Glutaryl-[acp] methyl ester + Malonyl-[acyl-carrier protein] <=> 3-Ketopimeloyl-[acp] methyl ester + CO2 + Acyl-carrier protein (R10119, EC 2.3.1.179). Catalysed by 3-oxoacyl-[acyl-carrier-protein] synthase II: fabF.
Step 7: 3-Ketopimeloyl-[acp] methyl ester => 3-Hydroxypimeloyl-[acp] methyl ester. 3-Ketopimeloyl-[acp] methyl ester + NADPH + H+ <=> 3-Hydroxypimeloyl-[acp] methyl ester + NADP+ (R10120, EC 1.1.1.100). Catalysed by 3-oxoacyl-[acyl-carrier protein] reductase: HH215_05105, HH215_06110, HH215_07005, HH215_09090, fabG, HH215_12175, HH215_13795, HH215_19820, HH215_23560, HH215_27565.
Step 8: 3-Hydroxypimeloyl-[acp] methyl ester => Enoylpimeloyl-[acp] methyl ester. 3-Hydroxypimeloyl-[acp] methyl ester <=> Enoylpimeloyl-[acp] methyl ester + H2O (R10121, EC 4.2.1.59). Catalysed by 3-hydroxyacyl-[acyl-carrier-protein] dehydratase: fabZ.
Step 9: Enoylpimeloyl-[acp] methyl ester => Pimeloyl-[acyl-carrier protein] methyl ester. Enoylpimeloyl-[acp] methyl ester + NADPH + H+ <=> Pimeloyl-[acyl-carrier protein] methyl ester + NADP+ (R10122, EC 1.3.1.10). Catalysed by enoyl-[acyl-carrier protein] reductase I: fabI.
Step 10: Pimeloyl-[acyl-carrier protein] methyl ester => Pimeloyl-[acyl-carrier protein]. Reaction R09725. No gene is listed for this step.

Further reactions:
* Biotin => Biotinyl-5'-AMP. ATP + Biotin <=> Diphosphate + Biotinyl-5'-AMP (R01074, EC 6.3.4.15). Catalysed by BirA family transcriptional regulator, biotin operon repressor / biotin---[acetyl-CoA-carboxylase] ligase: HH215_04130.
* Biotinyl-5'-AMP => Holo-[carboxylase]. Biotinyl-5'-AMP + Apo-[carboxylase] <=> AMP + Holo-[carboxylase] (R05145, EC 6.3.4.15). Catalysed by BirA family transcriptional regulator, biotin operon repressor / biotin---[acetyl-CoA-carboxylase] ligase: HH215_04130.
